Pathway: Methane metabolism - Halorubrum sp. PV6
KEGG pathway halp00680
Organism: Halorubrum sp. PV6 (Prokaryotes > Archaea > Methanobacteriota > Halorubrum)
Genes are placed on KEGG's reference pathway by orthology. The organism may not use every step.
Class: Metabolism > Energy metabolism

Methane is metabolized principally by methanotrophs and methanogens in the global carbon cycle. Methanotrophs consume methane as the only source of carbon, while methanogens produce methane as a metabolic byproduct. Methylotrophs, which are microorganisms that can obtain energy for growth by oxidizing one-carbon compounds, such as methanol and methane, are situated between methanotrophs and methanogens. Methanogens can obtain energy for growth by converting a limited number of substrates to methane under anaerobic conditions. Three types of methanogenic pathways are known: CO2 to methane, methanol to methane, and acetate to methane. Methanogens use 2-mercaptoethanesulfonate (CoM; coenzyme M) as the terminal methyl carrier in methanogenesis and have four enzymes for CoM biosynthesis. Coenzyme B-Coenzyme M heterodisulfide reductase (Hdr), requiring for the final reaction steps of methanogenic pathway, is divided into two types: cytoplasmic HdrABC in most methanogens and membrane-bound HdrED in Methanosarcina species. In methanotrophs and methyltrophs methane is oxidized to form formaldehyde, which is at the diverging point for further oxidation to CO2 for energy source and assimilation for biosynthesis. There are three pathways that convert formaldehyde to C2 or C3 compounds: serine pathway, ribulose monophosphate pathway, and xylulose monophosphate pathway. The first two pathways are found in prokaryotes and the third is found in yeast. As a special case of methylotrophs, various amines can be used as carbon sources in trimethylamine metabolism.

F420 biosynthesis, archaea (module M00378, complete in this genome):
(1) 5-Amino-6-(1-D-ribitylamino)uracil => 5-Amino-5-(4-hydroxybenzyl)-6-(D-ribitylimino)-5,6-dihydrouracil. 5-Amino-6-(1-D-ribitylamino)uracil + L-Tyrosine + S-Adenosyl-L-methionine <=> 5-Amino-5-(4-hydroxybenzyl)-6-(D-ribitylimino)-5,6-dihydrouracil + Iminoglycine + L-Methionine + 5'-Deoxyadenosine (R12161, EC 2.5.1.147). Catalysed by 5-amino-6-(D-ribitylamino)uracil---L-tyrosine 4-hydroxyphenyl transferase: DOS48_10705.
(2) 5-Amino-5-(4-hydroxybenzyl)-6-(D-ribitylimino)-5,6-dihydrouracil => 7,8-Didemethyl-8-hydroxy-5-deazariboflavin. 5-Amino-5-(4-hydroxybenzyl)-6-(D-ribitylimino)-5,6-dihydrouracil + S-Adenosyl-L-methionine <=> 7,8-Didemethyl-8-hydroxy-5-deazariboflavin + Ammonia + L-Methionine + 5'-Deoxyadenosine (R12162, EC 4.3.1.32). Catalysed by 7,8-didemethyl-8-hydroxy-5-deazariboflavin synthase: DOS48_09145.
(3) New starting compound: (2S)-2-Phospholactate => (2S)-Lactyl-2-diphospho-5'-guanosine. (2S)-2-Phospholactate + GTP <=> (2S)-Lactyl-2-diphospho-5'-guanosine + Diphosphate (R09397, EC 2.7.7.68). Catalysed by 2-phospho-L-lactate/phosphoenolpyruvate guanylyltransferase: cofC (DOS48_09140).
(4) (2S)-Lactyl-2-diphospho-5'-guanosine + 7,8-Didemethyl-8-hydroxy-5-deazariboflavin => Coenzyme F420-0. 7,8-Didemethyl-8-hydroxy-5-deazariboflavin + (2S)-Lactyl-2-diphospho-5'-guanosine <=> Coenzyme F420-0 + GMP (R09398, EC 2.7.8.28). Catalysed by LPPG:FO 2-phospho-L-lactate transferase: DOS48_11785.
(5) Coenzyme F420-0 => Coenzyme F420-1. Coenzyme F420-0 + GTP + L-Glutamate <=> Coenzyme F420-1 + GDP + Orthophosphate (R09399, EC 6.3.2.31). Catalysed by coenzyme F420-0:L-glutamate ligase / coenzyme F420-1:gamma-L-glutamate ligase: DOS48_08285.
(6) Coenzyme F420-1 => Coenzyme F420. Coenzyme F420-1 + GTP + L-Glutamate <=> Coenzyme F420 + GDP + Orthophosphate (R09400, EC 6.3.2.34). Catalysed by coenzyme F420-0:L-glutamate ligase / coenzyme F420-1:gamma-L-glutamate ligase: DOS48_08285.

Formaldehyde assimilation, serine pathway (module M00346, partly present):
(1) Glycine => L-Serine. 5,10-Methylenetetrahydrofolate + Glycine + H2O <=> Tetrahydrofolate + L-Serine (R00945, EC 2.1.2.1). Catalysed by glycine hydroxymethyltransferase: DOS48_10625.
(2) L-Serine => Hydroxypyruvate. L-Serine + Glyoxylate <=> Hydroxypyruvate + Glycine (R00588, EC 2.6.1.45). Catalysed by alanine-glyoxylate transaminase / serine-glyoxylate transaminase / serine-pyruvate transaminase: DOS48_04325.
(3) Hydroxypyruvate => D-Glycerate. Reaction R01388. No gene is listed for this step.
(4) D-Glycerate => 2-Phospho-D-glycerate. D-Glycerate + ATP <=> 2-Phospho-D-glycerate + ADP (R08572, EC 2.7.1.165). Catalysed by glycerate 2-kinase: DOS48_01530.
(5) 2-Phospho-D-glycerate <=> Phosphoenolpyruvate. 2-Phospho-D-glycerate <=> Phosphoenolpyruvate + H2O (R00658, EC 4.2.1.11). Catalysed by enolase 1/2/3: DOS48_08820.
(6) Phosphoenolpyruvate => Oxaloacetate. Orthophosphate + Oxaloacetate <=> H2O + Phosphoenolpyruvate + CO2 (R00345, EC 4.1.1.31). Catalysed by phosphoenolpyruvate carboxylase: DOS48_11680.
(7) Oxaloacetate => (S)-Malate. (S)-Malate + NAD+ <=> Oxaloacetate + NADH + H+ (R00342, EC 1.1.1.37). Catalysed by malate dehydrogenase: DOS48_13275.
(8) (S)-Malate => L-Malyl-CoA. Reaction R01256. No gene is listed for this step.
(9) L-Malyl-CoA => Glyoxylate. Reaction R00473. No gene is listed for this step.
(10) Glyoxylate => Glycine. Reaction R00588 (DOS48_04325), as in step 2 of module M00346.

Serine biosynthesis, glycerate-3P => serine (module M00020, partly present):
(1) 3-Phospho-D-glycerate => 3-Phosphonooxypyruvate. 3-Phospho-D-glycerate + NAD+ <=> 3-Phosphonooxypyruvate + NADH + H+ (R01513, EC 1.1.1.95). Catalysed by D-3-phosphoglycerate dehydrogenase / 2-oxoglutarate reductase: DOS48_13545, DOS48_01930.
(2) 3-Phosphonooxypyruvate => O-Phospho-L-serine. Reaction R04173. No gene is listed for this step.
(3) O-Phospho-L-serine => L-Serine. O-Phospho-L-serine + H2O <=> L-Serine + Orthophosphate (R00582, EC 3.1.3.3). Catalysed by phosphoserine phosphatase: serB (DOS48_13590).

Further reactions:
5-Formyl-5,6,7,8-tetrahydromethanopterin <=> 5,10-Methenyltetrahydromethanopterin. 5,10-Methenyltetrahydromethanopterin + H2O <=> 5-Formyl-5,6,7,8-tetrahydromethanopterin + H+ (R03464, EC 3.5.4.27). Catalysed by methenyltetrahydromethanopterin cyclohydrolase: DOS48_08545.
5,10-Methylenetetrahydromethanopterin => 5-Methyl-5,6,7,8-tetrahydromethanopterin. 5,10-Methylenetetrahydromethanopterin + Reduced coenzyme F420 <=> 5-Methyl-5,6,7,8-tetrahydromethanopterin + Coenzyme F420 (R04464, EC 1.5.98.2). Catalysed by 5,10-methylenetetrahydromethanopterin reductase: DOS48_08290.
Coenzyme M 7-mercaptoheptanoylthreonine-phosphate heterodisulfide => Coenzyme B + Coenzyme M. Coenzyme B + Coenzyme M + 2 Reduced ferredoxin + 2 CO2 + 2 H+ <=> Coenzyme M 7-mercaptoheptanoylthreonine-phosphate heterodisulfide + 2 Oxidized ferredoxin + 2 Formate (R11944, EC 1.8.98.6). Catalysed by formate dehydrogenase (coenzyme F420) alpha subunit: DOS48_05995.
Acetate <=> Acetyl-CoA. ATP + Acetate + CoA <=> AMP + Diphosphate + Acetyl-CoA (R00235, EC 6.2.1.1). Catalysed by acetyl-CoA synthetase: DOS48_09955, acs (DOS48_06255), acs (DOS48_06265).
L-Tyrosine => Tyramine. L-Tyrosine <=> Tyramine + CO2 (R00736, EC 4.1.1.25). Catalysed by tyrosine decarboxylase / aspartate 1-decarboxylase: mfnA (DOS48_02805).
(2R)-3-Sulfolactate => 3-Sulfopyruvate. (2R)-3-Sulfolactate + NAD+ <=> 3-Sulfopyruvate + NADH + H+ (R07136, EC 1.1.1.37). Catalysed by malate dehydrogenase: DOS48_13275.
Glycerone phosphate <=> D-Fructose 1,6-bisphosphate. D-Fructose 1,6-bisphosphate <=> Glycerone phosphate + D-Glyceraldehyde 3-phosphate (R01068, EC 4.1.2.13). Catalysed by fructose-bisphosphate aldolase, class I: DOS48_12435; fructose-bisphosphate aldolase / 2-amino-3,7-dideoxy-D-threo-hept-6-ulosonate synthase: DOS48_06125.
D-Fructose 1,6-bisphosphate => D-Fructose 6-phosphate. D-Fructose 1,6-bisphosphate + H2O <=> D-Fructose 6-phosphate + Orthophosphate (R00762, EC 3.1.3.11). Catalysed by fructose-1,6-bisphosphatase I: DOS48_12430.
L-Serine => 5,10-Methylenetetrahydromethanopterin. L-Serine + 5,6,7,8-Tetrahydromethanopterin <=> 5,10-Methylenetetrahydromethanopterin + Glycine + H2O (R09099, EC 2.1.2.1). Catalysed by glycine hydroxymethyltransferase: DOS48_10625.
2-Phospho-D-glycerate <=> 3-Phospho-D-glycerate (R01518, EC 5.4.2.12). Catalysed by 2,3-bisphosphoglycerate-independent phosphoglycerate mutase: DOS48_08905.
Phosphoenolpyruvate => Enolpyruvoyl-2-diphospho-5'-guanosine. Phosphoenolpyruvate + GTP <=> Enolpyruvoyl-2-diphospho-5'-guanosine + Diphosphate (R12646, EC 2.7.7.105). Catalysed by 2-phospho-L-lactate/phosphoenolpyruvate guanylyltransferase: cofC.
Enolpyruvoyl-2-diphospho-5'-guanosine + 7,8-Didemethyl-8-hydroxy-5-deazariboflavin => Dehydro coenzyme F420-0. Enolpyruvoyl-2-diphospho-5'-guanosine + 7,8-Didemethyl-8-hydroxy-5-deazariboflavin <=> GMP + Dehydro coenzyme F420-0 (R12648, EC 2.7.8.28). Catalysed by LPPG:FO 2-phospho-L-lactate transferase: DOS48_11785.
Formate => CO2. Formate + Coenzyme F420 <=> CO2 + Reduced coenzyme F420 (R10797, EC 1.17.98.3). Catalysed by formate dehydrogenase (coenzyme F420) alpha subunit: DOS48_05995.
Acetyl-CoA => Pyruvate. 2 Reduced ferredoxin + Acetyl-CoA + CO2 + 2 H+ <=> 2 Oxidized ferredoxin + Pyruvate + CoA (R01196, EC 1.2.7.1). Catalysed by pyruvate ferredoxin oxidoreductase alpha subunit: DOS48_03680; pyruvate ferredoxin oxidoreductase beta subunit: DOS48_03685.
Pyruvate => Phosphoenolpyruvate. ATP + Pyruvate + H2O <=> AMP + Phosphoenolpyruvate + Orthophosphate (R00199, EC 2.7.9.2). Catalysed by pyruvate, water dikinase: DOS48_02810.

Compounds on the reference map, across all species:
CO2; Pyruvate; Acetyl-CoA; Acetate; Oxaloacetate; Glycine; Glyoxylate; Formate; L-Serine; Formaldehyde; Phosphoenolpyruvate; L-Tyrosine; D-Fructose 6-phosphate; Tetrahydrofolate; Glycerone phosphate; D-Glyceraldehyde 3-phosphate; Methanol; 5,10-Methylenetetrahydrofolate; (S)-Malate; Hydroxypyruvate; Glycerone; 3-Phospho-D-glycerate; D-Ribulose 5-phosphate; Methylamine; Acetyl phosphate; D-Xylulose 5-phosphate; CO; D-Glycerate; 2-Oxoadipate; D-Fructose 1,6-bisphosphate; Tyramine; Dimethylamine; Trimethylamine; Sulfoacetaldehyde; 2-Phospho-D-glycerate; Methanofuran; Coenzyme F420; Formylmethanofuran; O-Phospho-L-serine; S-Formylglutathione; N-Methyl-L-glutamate; Reduced coenzyme F420; Trimethylamine N-oxide; 5,6,7,8-Tetrahydromethanopterin; 5-Formyl-5,6,7,8-tetrahydromethanopterin; Methane; 3-Phosphonooxypyruvate; Coenzyme M; 2-(Methylthio)ethanesulfonate; 5,10-Methenyltetrahydromethanopterin; L-Malyl-CoA; 5,10-Methylenetetrahydromethanopterin; 5-Methyl-5,6,7,8-tetrahydromethanopterin; Coenzyme B; 5-Amino-6-(1-D-ribitylamino)uracil; Coenzyme M 7-mercaptoheptanoylthreonine-phosphate heterodisulfide; 3-Sulfopyruvate; D-arabino-Hex-3-ulose 6-phosphate; (2R)-O-Phospho-3-sulfolactate; (2R)-3-Sulfolactate; S-(Hydroxymethyl)glutathione; (R)-(Homo)2-citrate; 2-Oxopimelate; 2-Oxosuberate; 7-Oxoheptanoic acid; 7-Mercaptoheptanoic acid; 7-Mercaptoheptanoylthreonine; (-)-threo-Iso(homo)2-citrate; (R)-(Homo)3-citrate; (-)-threo-Iso(homo)3-citrate; 5-Methyl-H4SPT; Tetrahydrosarcinapterin; Coenzyme F420-3; Coenzyme F420-1; Coenzyme F420-0; 7,8-Didemethyl-8-hydroxy-5-deazariboflavin; (2S)-Lactyl-2-diphospho-5'-guanosine; (2S)-2-Phospholactate; cis-(Homo)2-aconitate; cis-(Homo)3-aconitate; gamma-Glutamyltyramine; (5-Formylfuran-3-yl)methyl phosphate; [5-(Aminomethyl)furan-3-yl]methyl phosphate; [5-(Aminomethyl)furan-3-yl]methyl diphosphate; (4-{4-[2-(gamma-L-Glutamylamino)ethyl]phenoxymethyl}furan-2-yl)methanamine; 5-Amino-5-(4-hydroxybenzyl)-6-(D-ribitylimino)-5,6-dihydrouracil; Dehydro coenzyme F420-0; Enolpyruvoyl-2-diphospho-5'-guanosine

Modules complete in this genome:
F420 biosynthesis, archaea (M00378)

Related pathways:
Glycolysis / Gluconeogenesis; Pentose phosphate pathway; Glycine, serine and threonine metabolism; Lysine biosynthesis; Glyoxylate and dicarboxylate metabolism; Other carbon fixation pathways; Riboflavin metabolism; Folate biosynthesis; Nitrogen metabolism; Sulfur metabolism
